One subsystem of EMBL GEMs Pseudooceanicola nitratireducens DSM 29619, a genome-scale metabolic model of Pseudooceanicola nitratireducens DSM 29619: 3 reactions and 2 genes.
The model file names no subsystems; reactions are grouped by the subsystem or pathway that their identifiers have in BiGG, VMH, KEGG or MetaCyc, so a group may be only a fragment of its pathway.

- Farnesyl diphosphate + 7 Isopentenyl diphosphate → 7 Diphosphate + All trans Decaprenyl diphosphate in the cytosol. Decaprenyl synthase (EC 2.5.1.91), encoded by uppS [WP_093448218_1].
- Isopentenyl diphosphate + All trans Decaprenyl diphosphate → Diphosphate + Undecaprenyl diphosphate in the cytosol. Undecaprenyl-diphosphate synthase, encoded by uppS [WP_093448218_1].
- 2-C-methyl-D-erythritol 2,4-cyclodiphosphate + H+ → 1-hydroxy-2-methyl-2-(E)-butenyl 4-diphosphate + H2O in the cytosol. 2C-methyl-D-erythritol 2,4 cyclodiphosphate dehydratase, encoded by WP_093448305.1.

Subsystem: Polyprenyl Metabolism